13-LOX and 13-HPL pathway

Organism: Oryza nivara
Source: Plant Reactome R-ONI-1119618; GO: lipoxygenase pathway (GO:0019372)

Inferred computationally, by protein orthology, from the curated rice pathway; names of forms and residue numbers follow that pathway's proteins.

Part of: Secondary metabolism

Steps (the source gives no order):

1. Lipoxygenase
Reaction: LINA + O2 => 13-HPOD
Compartment: cytosol
Where:
  LINA = linoleic acid
  13-HPOD = 13(S)-HPODE

2. O2+linolenate->13-HPOT
Reaction: ALA + O2 => 13-HPOT
Compartment: cytosol
Enzyme or catalyst: Linoleate 13S-lipoxygenase., linoleate 13S-lipoxygenase activity (EC 1.13.11.12)
Where:
  ALA = alpha-linolenic acid
  13-HPOT = (9Z,11E,13S,15Z)-13-hydroperoxyoctadeca-9,11,15-trienoic acid
  Linoleate 13S-lipoxygenase. = any of ONIVA03G05820, ONIVA04G12340, ONIVA02G08840, ONIVA08G22570, ONIVA08G22540, ONIVA12G14420
Follows, from another pathway: a phosphatidylcholine+H2O->a 1-acyl-2-lyso-glycerophosphocholine+linolenate (in Jasmonic acid biosynthesis)

Genes (6): ONIVA02G08840, ONIVA03G05820, ONIVA04G12340, ONIVA08G22540, ONIVA08G22570, ONIVA12G14420